Organism: Arabidopsis thaliana
Source: MapMan bin assignment (PLAZA 5.0)

Component (1):
- MSH2 (MUTS homolog 2)

Component MSH3 (1):
- MSH3 (homolog of DNA mismatch repair protein MSH3)

Component MSH6 (1):
- MSH6 (MUTS homolog 6)

Component MSH7 (1):
- MSH7 (MUTS homolog 7)

MapMan bin: DNA damage response > mismatch repair (MMR) > MSH2-x mismatch repair heterodimer components
Identifier: 14.7.1
Parent bin: DNA damage response > mismatch repair (MMR)
Child terms with annotated genes: DNA damage response > mismatch repair (MMR) > MSH2-x mismatch repair heterodimer components > component MSH2 (1); DNA damage response > mismatch repair (MMR) > MSH2-x mismatch repair heterodimer components > component MSH3 (1); DNA damage response > mismatch repair (MMR) > MSH2-x mismatch repair heterodimer components > component MSH6 (1); DNA damage response > mismatch repair (MMR) > MSH2-x mismatch repair heterodimer components > component MSH7 (1)
